Organism: Fusarium mundagurra. Proteins placed by automatic annotation (unreviewed entries).

Member: deoxyhypusine monooxygenase (EC 1.14.99.29). Genes: LIA1 (FMUND_2521, A0A8H5Z2E9)
  [eIF5A protein]-deoxyhypusine + AH2 + O2 = [eIF5A protein]-hypusine + A + H2O [RHEA:14101]

Pathway: eIF5A hypusination (protein modification) in Fusarium mundagurra.
